Anaplerotic Reactions in Nonlabens ulvanivorans PLR
Subsystem of EMBL GEMs Nonlabens ulvanivorans PLR, a genome-scale metabolic model of Nonlabens ulvanivorans PLR. It holds 5 reactions and 5 genes.
The model file names no subsystems; reactions are grouped by the subsystem or pathway that their identifiers have in BiGG, VMH, KEGG or MetaCyc, so a group may be only a fragment of its pathway.

1. Malic enzyme (NADP), EC 1.1.1.40
   L-Malate + Nicotinamide adenine dinucleotide phosphate -> CO2 + Nicotinamide adenine dinucleotide phosphate - reduced + Pyruvate  (cytosol)
   Genes: WP_036583927.1

2. Inorganic diphosphatase, EC 3.6.1.1
   H2O + Diphosphate -> H+ + 2 Phosphate  (cytosol)
   Genes: WP_036582334.1 or WP_036584897.1

3. Inorganic triphosphatase, EC 3.6.1.25
   H2O + Inorganic triphosphate -> H+ + Phosphate + Diphosphate  (cytosol)
   Genes: WP_036582334.1 or WP_036584897.1

4. Phosphoenolpyruvate carboxylase, EC 4.1.1.31
   CO2 + H2O + Phosphoenolpyruvate -> H+ + Oxaloacetate + Phosphate  (cytosol)
   Genes: WP_081866503.1

5. Phosphoenolpyruvate carboxykinase, EC 4.1.1.49
   ATP + Oxaloacetate -> ADP + CO2 + Phosphoenolpyruvate  (cytosol)
   Genes: WP_036583953.1